Organism: Solanum lycopersicum
Source: MapMan bin assignment (PLAZA 5.0)

Genes assigned to this bin (1):
- LOC101255037 (pyruvate, phosphate dikinase regulatory protein 1, chloroplastic)

MapMan bin: Carbohydrate metabolism > gluconeogenesis > pyruvate orthophosphate dikinase activity > regulatory pyruvate orthophosphate dikinase kinase
Identifier: 3.10.2.2
Parent bin: Carbohydrate metabolism > gluconeogenesis > pyruvate orthophosphate dikinase activity
